One subsystem of EMBL GEMs Mycobacterium rhodesiae NBB3, a genome-scale metabolic model of Mycobacterium rhodesiae NBB3: 11 reactions and 11 genes.
The model file names no subsystems; reactions are grouped by the subsystem or pathway that their identifiers have in BiGG, VMH, KEGG or MetaCyc, so a group may be only a fragment of its pathway.

- Nicotinamide adenine dinucleotide phosphate - reduced + Folate -> 7,8-Dihydrofolate + Nicotinamide adenine dinucleotide phosphate in the cytosol. Folate reductase (EC 1.5.1.3), encoded by WP_014213844.1.
- Glycolaldehyde + H2O + Nicotinamide adenine dinucleotide -> Glycolate + 2 H+ + Nicotinamide adenine dinucleotide - reduced in the cytosol. Glycolaldehyde dehydrogenase (EC 1.2.1.21), encoded by WP_014208552.1 or WP_014211345.1.
- Glycine + Nicotinamide adenine dinucleotide + 5,6,7,8-Tetrahydrofolate -> CO2 + 5,10-Methylenetetrahydrofolate + Nicotinamide adenine dinucleotide - reduced + Ammonium in the cytosol. Glycine Cleavage System (EC 2.1.2.10), encoded by WP_014213039.1.
- 5,10-Methylenetetrahydrofolate + Nicotinamide adenine dinucleotide phosphate <-> 5,10-Methenyltetrahydrofolate + Nicotinamide adenine dinucleotide phosphate - reduced in the cytosol. Methylenetetrahydrofolate dehydrogenase (NADP) (EC 1.5.1.5), encoded by WP_041302818.1.
- H2O + 5,10-Methenyltetrahydrofolate <-> 10-Formyltetrahydrofolate + H+ in the cytosol. Methenyltetrahydrofolate cyclohydrolase (EC 3.5.4.9), encoded by WP_041302818.1.
- H2O + 5,10-Methenyltetrahydrofolate -> 5-Formyltetrahydrofolate + H+ in the cytosol. Tetrahydrofolate aminomethyltransferase (EC 2.1.2.10), encoded by WP_014211808.1.
- 5-Formyltetrahydrofolate + H+ -> H2O + 5,10-Methenyltetrahydrofolate in the cytosol. Aminomethyltransferase (EC 2.1.2.10), encoded by WP_014212735.1.
- 5-Formyltetrahydrofolate + ATP -> ADP + 5,10-Methenyltetrahydrofolate + Phosphate in the cytosol. 5 formethyltetrahydrofolate cyclo ligase (EC 6.3.3.2), encoded by WP_014211629.1.
- 5,10-Methylenetetrahydrofolate + Nicotinamide adenine dinucleotide -> 5,10-Methenyltetrahydrofolate + Nicotinamide adenine dinucleotide - reduced in the cytosol. Methylenetetrahydrofolate dehydrogenase  NAD (EC 1.5.1.15), encoded by WP_041302818.1.
- ATP + 2 Amino 4 hydroxy 6 hydroxymethyl 7 8 dihydropteridine -> AMP + H+ + 2 Amino 4 hydroxy 6 hydroxymethyl 7 8 dihydropteridine diphosphate in the cytosol. 2-amino-4-hydroxy-6-hydroxymethyldihydropteridine diphosphokinase, encoded by WP_014210599.1.
- 4-Aminobenzoate + 2 Amino 4 hydroxy 6 hydroxymethyl 7 8 dihydropteridine diphosphate -> Dihydropteroate + Diphosphate in the cytosol. Dihydropteroate synthase (EC 2.5.1.15), encoded by WP_014210597.1 or WP_014211951.1.

Subsystem: Folate Metabolism